Folate biosynthesis in Thiomonas intermedia ATCC 15466

Genome GCF_002028405.1 (Betaproteobacteria); 7 of 9 orthologous groups present.

- FolE2, GTP cyclohydrolase II (COG1469; EC 3.5.4.16): BVH73_RS10930 (WP_079418608.1, 271 aa), BVH73_RS15080 (WP_079420708.1, 262 aa)
  GTP + H2O = 7,8-dihydroneopterin 3'-triphosphate + formate + H(+)
- NIF3, GTP cyclohydrolase II (COG0327; EC 3.5.4.16): BVH73_RS03670 (WP_079416174.1, 247 aa)
  GTP + H2O = 7,8-dihydroneopterin 3'-triphosphate + formate + H(+)
- FolB, Dihydroneopterin aldolase (COG1539; EC 4.1.2.25): BVH73_RS06790 (WP_079417288.1, 133 aa)
  7,8-dihydroneopterin = 6-hydroxymethyl-7,8-dihydropterin + glycolaldehyde
- FolK, 7,8-dihydro-6-hydroxymethylpterin-pyrophosphokinase (COG0801; EC 2.7.6.3): BVH73_RS13225 (WP_079419373.1, 168 aa)
  6-hydroxymethyl-7,8-dihydropterin + ATP = (7,8-dihydropterin-6-yl)methyl diphosphate + AMP + H(+)
- FolP, Dihydropteroate synthase (COG0294; EC 2.5.1.15): BVH73_RS13670 (WP_079419529.1, 275 aa)
  (7,8-dihydropterin-6-yl)methyl diphosphate + 4-aminobenzoate = 7,8-dihydropteroate + diphosphate
- FolC, Folylpolyglutamate synthase/Dihydrofolate synthase (COG0285; EC 6.3.2.12;EC 6.3.2.17): BVH73_RS11705 (WP_079418876.1, 441 aa)
  7,8-dihydropteroate + L-glutamate + ATP = 7,8-dihydrofolate + ADP + phosphate + H(+); (6S)-5,6,7,8-tetrahydrofolyl-(gamma-L-Glu)(n) + L-glutamate + ATP = (6S)-5,6,7,8-tetrahydrofolyl-(gamma-L-Glu)(n+1) + ADP + phosphate + H(+)
- FolA, Dihydrofolate reductase (COG0262; EC 1.5.1.3): BVH73_RS05305 (WP_079416746.1, 209 aa), BVH73_RS14865 (WP_079419993.1, 165 aa)
  (6S)-5,6,7,8-tetrahydrofolate + NADP(+) = 7,8-dihydrofolate + NADPH + H(+)
Not found in this genome: FolE (COG0302), PhoA (COG1785)
